Fatty acid beta-oxidation in Micromonospora endolithica

Class: Lipid metabolism. Proteins placed by automatic annotation (unreviewed entries).

Member: long-chain-acyl-CoA dehydrogenase (EC 1.3.8.8); medium-chain acyl-CoA dehydrogenase (EC 1.3.8.7). Genes: D7223_21855 (A0A3A9Z5S1)
  a long-chain 2,3-saturated fatty acyl-CoA + oxidized [electron-transfer flavoprotein] + H(+) = a long-chain (2E)-enoyl-CoA + reduced [electron-transfer flavoprotein] [RHEA:17721]
  a medium-chain 2,3-saturated fatty acyl-CoA + oxidized [electron-transfer flavoprotein] + H(+) = a medium-chain (2E)-enoyl-CoA + reduced [electron-transfer flavoprotein] [RHEA:14477]
  a 2,3-saturated acyl-CoA + A = a 2,3-dehydroacyl-CoA + AH2 [RHEA:48608]
Member: 3-hydroxyacyl-CoA dehydrogenase (EC 1.1.1.35). Genes: D7223_06365 (A0A3A9ZNR4)
  a (3S)-3-hydroxyacyl-CoA + NAD(+) = a 3-oxoacyl-CoA + NADH + H(+) [RHEA:22432]
